RNA polymerase - Snodgrassella communis
KEGG pathway scom03020
Organism: Snodgrassella communis (Prokaryotes > Bacteria > Betaproteobacteria > Snodgrassella)
Derived from the reference map by orthology, which does not show that the pathway is active here.
Only part of this genome's gene assignments is listed here.
Class: Genetic Information Processing > Transcription

## Genes
- rpoA (PYG29_02330): DNA-directed RNA polymerase subunit alpha [K03040; EC 2.7.7.6]
- rpoB (PYG29_01900): DNA-directed RNA polymerase subunit beta [K03043; EC 2.7.7.6]
- rpoC (PYG29_01905): DNA-directed RNA polymerase subunit beta' [K03046; EC 2.7.7.6]
- rpoZ (PYG29_04825): DNA-directed RNA polymerase subunit omega [K03060; EC 2.7.7.6]
